Organism: Glaciecola punicea ACAM 611. Proteins placed by automatic annotation (unreviewed entries).

Sub-pathway: 2-amino-4-hydroxy-6-hydroxymethyl-7,8-dihydropteridine diphosphate from 7,8-dihydroneopterin triphosphate
Step 3 of 4: dihydroneopterin aldolase (EC 4.1.2.25). Genes: folB (GPUN_2539, H5TEC7)
  7,8-dihydroneopterin = 6-hydroxymethyl-7,8-dihydropterin + glycolaldehyde [RHEA:10540]

Sub-pathway: 7,8-dihydrofolate from 2-amino-4-hydroxy-6-hydroxymethyl-7,8-dihydropteridine diphosphate and 4-aminobenzoate
Step 1 of 2: dihydropteroate synthase (EC 2.5.1.15). Genes: folP (GPUN_1112, H5TAB5)
  (7,8-dihydropterin-6-yl)methyl diphosphate + 4-aminobenzoate = 7,8-dihydropteroate + diphosphate [RHEA:19949]
Step 2 of 2: tetrahydrofolate synthase (EC 6.3.2.17); dihydrofolate synthase (EC 6.3.2.12). Genes: folC (GPUN_1152, H5TAF4)
  (6S)-5,6,7,8-tetrahydrofolyl-(gamma-L-Glu)(n) + L-glutamate + ATP = (6S)-5,6,7,8-tetrahydrofolyl-(gamma-L-Glu)(n+1) + ADP + phosphate + H(+) [RHEA:10580]
  7,8-dihydropteroate + L-glutamate + ATP = 7,8-dihydrofolate + ADP + phosphate + H(+) [RHEA:23584]
  10-formyltetrahydrofolyl-(gamma-L-Glu)(n) + L-glutamate + ATP = 10-formyltetrahydrofolyl-(gamma-L-Glu)(n+1) + ADP + phosphate + H(+) [RHEA:51904]
  (6R)-5,10-methylenetetrahydrofolyl-(gamma-L-Glu)(n) + L-glutamate + ATP = (6R)-5,10-methylenetetrahydrofolyl-(gamma-L-Glu)(n+1) + ADP + phosphate + H(+) [RHEA:51912]

Sub-pathway: 5,6,7,8-tetrahydrofolate from 7,8-dihydrofolate
Step 1 of 1: dihydrofolate reductase (EC 1.5.1.3). Genes: folA (GPUN_2624, H5TEL2)
  (6S)-5,6,7,8-tetrahydrofolate + NADP(+) = 7,8-dihydrofolate + NADPH + H(+) [RHEA:15009]

Not placed at a step:
Other members. Genes: folK (GPUN_2538, H5TEC6), folK (GPUN_2774, H5TEW1)

Pathway: tetrahydrofolate biosynthesis (cofactor biosynthesis) in Glaciecola punicea ACAM 611.
